Pathway: alpha-Linolenic acid metabolism - Nocardioides dongxiaopingii
KEGG pathway noo00592
Organism: Nocardioides dongxiaopingii (Prokaryotes > Bacteria > Actinomycetota > Nocardioides)
Derived from the reference map by orthology, which does not show that the pathway is active here.
Class: Metabolism > Lipid metabolism

## Reactions
  OPC8-CoA => trans-2-Enoyl-OPC8-CoA. OPC8-CoA + FAD <=> trans-2-Enoyl-OPC8-CoA + FADH2 (R07888, EC 1.3.3.6). Catalysed by acyl-CoA oxidase: FE634_03195.
  OPC6-CoA => trans-2-Enoyl-OPC6-CoA. OPC6-CoA + FAD <=> trans-2-Enoyl-OPC6-CoA + FADH2 (R07892, EC 1.3.3.6). Catalysed by acyl-CoA oxidase: FE634_03195.
  OPC4-CoA => trans-2-Enoyl-OPC4-CoA. OPC4-CoA + FAD <=> trans-2-Enoyl-OPC4-CoA + FADH2 (R07896, EC 1.3.3.6). Catalysed by acyl-CoA oxidase: FE634_03195.
